# Protein homeostasis > proteolysis > serine-type peptidase activities > S28-class serine carboxypeptidase

Organism: Lonicera japonica
Source: MapMan bin assignment (PLAZA 5.0)

Genes assigned to this bin (14):
Lj1A216G26, Lj1C216T1, Lj2A1001T47, Lj2A1001T49, Lj2A472G31, Lj2A472T36, Lj2A999T41, Lj2C145G3, Lj2C145T3, Lj2C464T1, Lj2C999T6, Lj4A168T52, Lj4C168T10, Lj9A713T36

Identifier: 19.4.2.7
Parent bin: Protein homeostasis > proteolysis > serine-type peptidase activities
